FAD biosynthesis in Enterococcus saigonensis

Class: Cofactor biosynthesis. Proteins placed by automatic annotation (unreviewed entries).

Sub-pathway: FAD from FMN
Step 1 of 1: FAD synthase (EC 2.7.7.2); riboflavin kinase (EC 2.7.1.26). Genes: ribF (EsVE80_11570, A0A679IP71)
  FMN + ATP + H(+) = FAD + diphosphate [RHEA:17237]
  riboflavin + ATP = FMN + ADP + H(+) [RHEA:14357]
